Molybdopterin biosynthesis in Thioalkalivibrio nitratireducens DSM 14787

Class: Cofactor biosynthesis. Proteins placed by automatic annotation (unreviewed entries).

Member: molybdopterin synthase (EC 2.8.1.12). Genes: moaE [H] (TVNIR_3594, L0E056)
  2 [molybdopterin-synthase sulfur-carrier protein]-C-terminal-Gly-aminoethanethioate + cyclic pyranopterin phosphate + H2O = molybdopterin + 2 [molybdopterin-synthase sulfur-carrier protein]-C-terminal Gly-Gly + 2 H(+) [RHEA:26333]
Member: molybdopterin adenylyltransferase (EC 2.7.7.75). Genes: mog [H] (TVNIR_2972, L0DYC9)
  molybdopterin + ATP + H(+) = adenylyl-molybdopterin + diphosphate [RHEA:31331]
Member: molybdopterin molybdotransferase (EC 2.10.1.1). Genes: moeA [H] (TVNIR_2792, L0DZQ6)
  adenylyl-molybdopterin + molybdate = Mo-molybdopterin + AMP + H(+) [RHEA:35047]
Member: GTP 3',8-cyclase (EC 4.1.99.22). Genes: moaA [H] (TVNIR_3624, L0E089)
  GTP + AH2 + S-adenosyl-L-methionine = (8S)-3',8-cyclo-7,8-dihydroguanosine 5'-triphosphate + 5'-deoxyadenosine + L-methionine + A + H(+) [RHEA:49576]
Member: cyclic pyranopterin monophosphate synthase (EC 4.6.1.17). Genes: moaC [H] (TVNIR_3592, L0E1V3)
  (8S)-3',8-cyclo-7,8-dihydroguanosine 5'-triphosphate = cyclic pyranopterin phosphate + diphosphate [RHEA:49580]
Other members. Genes: moaB [H] (TVNIR_1432, L0DVQ9)
